Coenzyme metabolism > iron-sulfur cluster assembly machinery > mitochondrial ISC system > assembly phase > assembly factor (ISD11)
Daucus carota, MapMan bin assignment (PLAZA 5.0)

Identifier: 7.11.2.1.4
Parent bin: Coenzyme metabolism > iron-sulfur cluster assembly machinery > mitochondrial ISC system > assembly phase

Genes assigned to this bin (1):
- DCAR_013071
